Organism: Undibacter mobilis. Proteins placed by automatic annotation (unreviewed entries).

Member: apolipoprotein N-acyltransferase (EC 2.3.1.269). Genes: lnt (DXH78_04700, A0A371B8M1)
  N-terminal S-1,2-diacyl-sn-glyceryl-L-cysteinyl-[lipoprotein] + a glycerophospholipid = N-acyl-S-1,2-diacyl-sn-glyceryl-L-cysteinyl-[lipoprotein] + a 2-acyl-sn-glycero-3-phospholipid + H(+) [RHEA:48228]

Pathway: lipoprotein biosynthesis (N-acyl transfer) (protein modification) in Undibacter mobilis.
